Base excision repair - Xanthomonas euroxanthea
KEGG pathway xeu03410
Organism: Xanthomonas euroxanthea (Prokaryotes > Bacteria > other Gammaproteobacteria > Xanthomonas)
Projected from a reference pathway through KEGG orthologs, so not all of it need apply to this organism.
Only part of this genome's gene assignments is listed here.
Class: Genetic Information Processing > Replication and repair

Genes:
- xth (XSP_002118): exodeoxyribonuclease III [K01142; EC 3.1.11.2]
- xth (XSP_003702): exodeoxyribonuclease III [K01142; EC 3.1.11.2]
- xth (XSP_003917): exodeoxyribonuclease III [K01142; EC 3.1.11.2]
- XSP_002839: DNA-3-methyladenine glycosylase I [K01246; EC 3.2.2.20]
- ligA (XSP_001687): DNA ligase (NAD+) [K01972; EC 6.5.1.2]
- polA (XSP_003889): DNA polymerase I [K02335; EC 2.7.7.7]
- mutY (XSP_002537): A/G-specific adenine glycosylase [K03575; EC 3.2.2.31]
- ung (XSP_003636): uracil-DNA glycosylase [K03648; EC 3.2.2.27]
- recJ (XSP_001967): single-stranded-DNA-specific exonuclease [K07462; EC 3.1.-.-]
- mutM (XSP_004017): formamidopyrimidine-DNA glycosylase [K10563; EC 3.2.2.23, 4.2.99.18]
- nth (XSP_001650): endonuclease III [K10773; EC 3.2.2.-, 4.2.99.18]
